Methylglyoxal degradation in Roseofilum reptotaenium AO1-A

Class: Secondary metabolite metabolism. Proteins placed by automatic annotation (unreviewed entries).

Sub-pathway: (R)-lactate from methylglyoxal
Step 2 of 2: hydroxyacylglutathione hydrolase (EC 3.1.2.6). Genes: gloB (BI308_02640, A0A1L9QW97)
  an S-(2-hydroxyacyl)glutathione + H2O = a 2-hydroxy carboxylate + glutathione + H(+) [RHEA:21864]
